Organism: Triticum turgidum
Source: MapMan bin assignment (PLAZA 5.0)

Lipoate synthase (1):
LIP1

Lipoyltransferase (5):
TRITD3Bv1G048730, TRITD4Av1G064930, TRITD4Bv1G110740, TRITD5Av1G030580, TRITD5Bv1G029900

MapMan bin: Coenzyme metabolism > lipoic acid biosynthesis
Identifier: 7.15
Parent bin: Coenzyme metabolism
Child terms with annotated genes: Coenzyme metabolism > lipoic acid biosynthesis > lipoate synthase (1); Coenzyme metabolism > lipoic acid biosynthesis > lipoyltransferase (5)
